Coenzyme A biosynthesis in Streptomyces taklimakanensis

Class: Cofactor biosynthesis. Proteins placed by automatic annotation (unreviewed entries).

Sub-pathway: CoA from (R)-pantothenate
Step 1 of 5: pantothenate kinase (EC 2.7.1.33). Genes: coaX (F0L17_14975, A0A6G2BDN7), coaA (F0L17_16025, A0A6G2BE84)
  (R)-pantothenate + ATP = (R)-4'-phosphopantothenate + ADP + H(+) [RHEA:16373]
Step 3 of 5: phosphopantothenoylcysteine decarboxylase (EC 4.1.1.36); phosphopantothenate--cysteine ligase (CTP) (EC 6.3.2.5). Genes: coaBC (F0L17_03260, A0A6G2B7G3)
  N-[(R)-4-phosphopantothenoyl]-L-cysteine + H(+) = (R)-4'-phosphopantetheine + CO2 [RHEA:16793]
  (R)-4'-phosphopantothenate + L-cysteine + CTP = N-[(R)-4-phosphopantothenoyl]-L-cysteine + CMP + diphosphate + H(+) [RHEA:19397]
Step 4 of 5: pantetheine-phosphate adenylyltransferase (EC 2.7.7.3). Genes: coaD (F0L17_19075, A0A6G2BH06)
  (R)-4'-phosphopantetheine + ATP + H(+) = 3'-dephospho-CoA + diphosphate [RHEA:19801]
Step 5 of 5: dephospho-CoA kinase (EC 2.7.1.24). Genes: coaE (F0L17_05350, A0A6G2B8F9)
  3'-dephospho-CoA + ATP = ADP + CoA + H(+) [RHEA:18245]
